Organism: Homo sapiens
Evidence: text mining, prediction, high-throughput screens or automatic expansion of pathway diagrams; not curated as such by hand

Text-mined or predicted regulation:
- TBP (TATA-box-binding protein) induces transcription of [this gene product] [ExTRI; PMID 7491500]
- Transcription factors without a cited paper, each regulates transcription of [this gene product]: ADNP, NR5A2, TCF4, ZNF217 [ReMap, DoRothEA confidence D]; CEBPA, CTCF, E2F4, EGR1, ESR1, ETS1, FOS, GATA2, GATA3, HNF4A, SOX2, TFAP2C, ZNF263 [PAZAR, DoRothEA confidence D]; FOXA1 [HOCOMOCO, JASPAR, PAZAR, DoRothEA confidence C]; GRHL2 [JASPAR, ReMap, DoRothEA confidence C]; STAT1 [ARACNe-GTEx, JASPAR, PAZAR, DoRothEA confidence B]

Target: TAF1B
Identifier: Q53T94
Protein name: TATA box-binding protein-associated factor RNA polymerase I subunit B